Valine, leucine and isoleucine biosynthesis - Phnomibacter ginsenosidimutans
KEGG pathway fls00290
Organism: Phnomibacter ginsenosidimutans (Prokaryotes > Bacteria > Bacteroidota > Phnomibacter)
The steps and any description are KEGG's general ones. This genome's genes are matched to them by orthology.
Only part of this genome's gene assignments is listed here.
Class: Metabolism > Amino acid metabolism

Valine/isoleucine biosynthesis, pyruvate => valine / 2-oxobutanoate => isoleucine (module M00019, complete in this genome):
(1) Pyruvate => (S)-2-Acetolactate. (S)-2-Acetolactate + CO2 <=> 2 Pyruvate (R00226, EC 2.2.1.6). Catalysed by acetolactate synthase I/II/III large subunit: ilvB (GLV81_11970); acetolactate synthase I/III small subunit: ilvN (GLV81_11975).
(2) (S)-2-Acetolactate <=> 3-Hydroxy-3-methyl-2-oxobutanoic acid (R05071, EC 1.1.1.86). Catalysed by ketol-acid reductoisomerase: ilvC (GLV81_11980).
(3) 3-Hydroxy-3-methyl-2-oxobutanoic acid <=> (R)-2,3-Dihydroxy-3-methylbutanoate. (R)-2,3-Dihydroxy-3-methylbutanoate + NADP+ <=> 3-Hydroxy-3-methyl-2-oxobutanoic acid + NADPH + H+ (R04440, EC 1.1.1.86). Catalysed by ketol-acid reductoisomerase: ilvC.
  Alternative to steps 2-3: (S)-2-Acetolactate => (R)-2,3-Dihydroxy-3-methylbutanoate. (R)-2,3-Dihydroxy-3-methylbutanoate + NADP+ <=> (S)-2-Acetolactate + NADPH + H+ (R04439, EC 1.1.1.86). Catalysed by ketol-acid reductoisomerase: ilvC.
(4) (R)-2,3-Dihydroxy-3-methylbutanoate => 3-Methyl-2-oxobutanoic acid. (R)-2,3-Dihydroxy-3-methylbutanoate <=> 3-Methyl-2-oxobutanoic acid + H2O (R04441, EC 4.2.1.9). Catalysed by dihydroxy-acid dehydratase: ilvD (GLV81_11965).
(5) 3-Methyl-2-oxobutanoic acid => L-Valine. L-Valine + 2-Oxoglutarate <=> 3-Methyl-2-oxobutanoic acid + L-Glutamate (R01214, EC 2.6.1.42). Catalysed by branched-chain amino acid aminotransferase: GLV81_11960, GLV81_13975, GLV81_15205.
(6) New starting compound: 2-Oxobutanoate => (S)-2-Aceto-2-hydroxybutanoate. Pyruvate + 2-Oxobutanoate <=> (S)-2-Aceto-2-hydroxybutanoate + CO2 (R08648, EC 2.2.1.6). Catalysed by acetolactate synthase I/II/III large subunit: ilvB; acetolactate synthase I/III small subunit: ilvN.
(7) (S)-2-Aceto-2-hydroxybutanoate <=> (R)-3-Hydroxy-3-methyl-2-oxopentanoate (R05069, EC 1.1.1.86). Catalysed by ketol-acid reductoisomerase: ilvC.
(8) (R)-3-Hydroxy-3-methyl-2-oxopentanoate <=> (R)-2,3-Dihydroxy-3-methylpentanoate. (R)-2,3-Dihydroxy-3-methylpentanoate + NADP+ <=> (R)-3-Hydroxy-3-methyl-2-oxopentanoate + NADPH + H+ (R05068, EC 1.1.1.86). Catalysed by ketol-acid reductoisomerase: ilvC.
(9) (R)-2,3-Dihydroxy-3-methylpentanoate => (S)-3-Methyl-2-oxopentanoic acid. (R)-2,3-Dihydroxy-3-methylpentanoate <=> (S)-3-Methyl-2-oxopentanoic acid + H2O (R05070, EC 4.2.1.9). Catalysed by dihydroxy-acid dehydratase: ilvD.
(10) (S)-3-Methyl-2-oxopentanoic acid => L-Isoleucine. L-Isoleucine + 2-Oxoglutarate <=> (S)-3-Methyl-2-oxopentanoic acid + L-Glutamate (R02199, EC 2.6.1.42). Catalysed by branched-chain amino acid aminotransferase: GLV81_11960, GLV81_13975, GLV81_15205.

Leucine biosynthesis, 2-oxoisovalerate => 2-oxoisocaproate (module M00432, partly present):
(1) 3-Methyl-2-oxobutanoic acid + Acetyl-CoA => alpha-Isopropylmalate. alpha-Isopropylmalate + CoA <=> Acetyl-CoA + 3-Methyl-2-oxobutanoic acid + H2O (R01213, EC 2.3.3.13). Catalysed by 2-isopropylmalate synthase: GLV81_11950.
(2) alpha-Isopropylmalate <=> (2R,3S)-3-Isopropylmalate. alpha-Isopropylmalate <=> 2-Isopropylmaleate + H2O (R03968, EC 4.2.1.33). Catalysed by 3-isopropylmalate/(R)-2-methylmalate dehydratase small subunit: leuD (GLV81_02050). Then: (2R,3S)-3-Isopropylmalate <=> 2-Isopropylmaleate + H2O (R04001, EC 4.2.1.33). Catalysed by 3-isopropylmalate/(R)-2-methylmalate dehydratase small subunit: leuD.
(3) (2R,3S)-3-Isopropylmalate => 4-Methyl-2-oxopentanoate. (2R,3S)-3-Isopropylmalate + NAD+ <=> (2S)-2-Isopropyl-3-oxosuccinate + NADH + H+ (R04426, EC 1.1.1.85). Catalysed by 3-isopropylmalate dehydrogenase: leuB (GLV81_02060), leuB (GLV81_11955). Then: 4-Methyl-2-oxopentanoate + CO2 <=> (2S)-2-Isopropyl-3-oxosuccinate (R01652). Non-enzymatic.

Further reactions:
  (R)-2-Methylmalate => 2-Methylmaleate. (R)-2-Methylmalate <=> 2-Methylmaleate + H2O (R03896, EC 4.2.1.35). Catalysed by 3-isopropylmalate/(R)-2-methylmalate dehydratase small subunit: leuD.
  2-Methylmaleate => D-erythro-3-Methylmalate. 2-Methylmaleate + H2O <=> D-erythro-3-Methylmalate (R03898, EC 4.2.1.35). Catalysed by 3-isopropylmalate/(R)-2-methylmalate dehydratase small subunit: leuD.
  D-erythro-3-Methylmalate => 2-Oxobutanoate. 2-Oxobutanoate + CO2 + NADH + H+ <=> D-erythro-3-Methylmalate + NAD+ (R00994, EC 1.1.1.85). Catalysed by 3-isopropylmalate dehydrogenase: leuB.
  L-Leucine <=> 4-Methyl-2-oxopentanoate. L-Leucine + 2-Oxoglutarate <=> 4-Methyl-2-oxopentanoate + L-Glutamate (R01090, EC 2.6.1.42). Catalysed by branched-chain amino acid aminotransferase: GLV81_11960, GLV81_13975, GLV81_15205.

Modules complete in this genome:
  Valine/isoleucine biosynthesis, pyruvate => valine / 2-oxobutanoate => isoleucine (M00019)
